L-tryptophan degradation via kynurenine pathway in Streptomyces griseoflavus Tu4000

Class: Amino-acid degradation. Proteins placed by automatic annotation (unreviewed entries).

Sub-pathway: L-kynurenine from L-tryptophan
Step 1 of 2: tryptophan 2,3-dioxygenase (EC 1.13.11.11). Genes: kynA (SSRG_03003, D9XJV3), kynA (SSRG_06085, D9XMT2)
  L-tryptophan + O2 = N-formyl-L-kynurenine [RHEA:24536]
